gibberellin biosynthesis I (non C-3, non C-13 hydroxylation)

Organism: Solanum pennellii
Source: SpennelliiCyc enzyme list, placed on PMN pathways by enzyme name (computationally predicted pathway/genome database)

Steps:
1. gibberellin A12 + 2-oxoglutarate + dioxygen => gibberellin A15 (open lactone form) + succinate + CO2 (EC 1.14.11; RXN1F-162)
   enzyme: (gibberellin-12), 2-oxoglutarate:oxygen oxidoreductase, encoded by Sopen08g026830, Sopen03g002880, Sopen09g003820, Sopen09g019760, Sopen11g008370, Sopen01g037790, Sopen11g029980, Sopen06g011290, Sopen06g015500
2. gibberellin A15 (open lactone form) + dioxygen + 2-oxoglutarate => gibberellin A24 + H2O + CO2 + succinate (EC 1.14.11; RXN1F-163)
   enzyme: (gibberellin-15), 2-oxoglutarate:oxygen oxidoreductase, encoded by Sopen08g026830, Sopen03g002880, Sopen09g003820, Sopen09g019760, Sopen11g008370, Sopen01g037790, Sopen11g029980, Sopen06g011290, Sopen06g015500
3. gibberellin A24 + dioxygen + 2-oxoglutarate => H+ + gibberellin A9 + 2 CO2 + succinate (EC 1.14.11; RXN1F-164)
   enzyme: (gibberellin-24), 2-oxoglutarate:oxygen oxidoreductase, encoded by Sopen02g023050, Sopen02g030510, Sopen08g026830, Sopen03g002880, Sopen09g003820, Sopen09g019760, Sopen04g019240, Sopen11g008370, Sopen01g037790, Sopen11g029980, Sopen05g034430, Sopen06g011290, Sopen06g015500
4. gibberellin A9 + 2-oxoglutarate + dioxygen => gibberellin A4 + succinate + CO2 (EC 1.14.11; RXN1F-165)
   no enzyme is linked to this step in the database
5. gibberellin A24 + 2-oxoglutarate + dioxygen => H+ + gibberellin A25 + CO2 + succinate (EC 1.14.11; RXN1F-99)
   no enzyme is linked to this step in the database
   follows step 2
6. gibberellin A25 + 2-oxoglutarate + dioxygen => gibberellin A13 + succinate + CO2 (EC 1.14.11; RXN-6541)
   no enzyme is linked to this step in the database
7. gibberellin A24 + 2-oxoglutarate + dioxygen => gibberellin A36 + succinate + CO2 (EC 1.14.11; RXN-6523)
   no enzyme is linked to this step in the database
   follows step 2

Genes (13): Sopen08g026830, Sopen03g002880, Sopen09g003820, Sopen09g019760, Sopen11g008370, Sopen01g037790, Sopen11g029980, Sopen06g011290, Sopen06g015500, Sopen02g023050, Sopen02g030510, Sopen04g019240, Sopen05g034430

Identifier: PWY-5070
Synonyms: gibberellin biosynthesis I (late C-3 hydroxylation); gibberellin biosynthesis I (late C-13 hydroxylation)
Pathway class: Gibberellin biosynthesis
Linked pathways: gibberellin A12 -> GA12 biosynthesis
Evidence in the reference record: experimental
References: PMID 5638147, 11986764, 15075394

Summary (from the reference record of this pathway):
General Information: At the time of this review, 136 fully characterized gibberellins (starting with GA1 [PMID 5638147]) have been identified in more than a hundred vascular plant species, seven bacteria and seven fungi [PMID 11986764]. Of these gibberellins only a few have biological activity. Many of the GAs identified early in the history of the discovery of these hormones are the ones which possess the highest biological activity. These include GA1, GA3, GA4, GA5, GA6 and GA7. GA1 is the most active GA for stem elongation in Zea mays and Pisum sativum, while GA4 is the most active GA in Cucurbitaceae and in Arabidopsis thaliana. GA3 (gibberellic acid), on the other hand, has been identified in more than 40 plants and is the major GA in the fungus Gibberella fujikuroi. GA3 is used commercially to promote seed germination, stem elongation and fruit growth. In Lolium, GA5 and GA6 have been shown to enhance flowering, whilst GA1 and GA4 enhanced stem elongation [PMID 12475622]. Gibberellins are diterpenes which, in higher plants, are synthesized in the plastids from glyceraldehyde-3-phosphate and pyruvate via the isopentenyl diphosphate (IPP). They all have either 19 or 20 carbon units grouped into either four or five ring systems (see C20 skeleton and C19 skeleton, respectively). The fifth ring is a lactone ring. GAs containing a tetracyclic ent-gibberellane structure (C20 skeleton) are called C20-GAs, whereas GAs containing a pentacyclic 20-nor-ent-gibberellane structure (C19 skeleton) are called C19-GAs. C20-GAs do not usually have biological activity but can be metabolized to active C19-GAs (note that not all C19-GAs are bioactive). Gibberellins are believed to be synthesized in young tissues of the shoot and also the developing seed. It is uncertain whether young root tissues also produce gibberellins. There is also some evidence that leaves may be the source of some biosynthesis. Active gibberellins show many physiological effects, each depending on the type of gibberellin present as well as the species of plant. Some of the physiological processes stimulated by gibberellins are: i) stimulation of stem elongation by stimulating cell division and elongation, ii) stimulation of bolting/flowering in response to long days, iii) interruption of seed dormancy in plants requiring stratification or light to induce germination, iv) stimulation of enzyme production (α-amylases) in germinating cereal grains for mobilization of seed reserves, v) induction of maleness in dioecious flowers (sex expression), vi) parthenocarpic (seedless) fruit development, and vii) delay of senescence in leaves and citrus fruits. Certain commercial chemicals which are used to stunt growth do so in part because they block the synthesis of gibberellins. Some of these chemicals are phosphon D, amo-1618, cycocel, ancymidol and paclobutrazol (more inhibitors of GA biosynthesis can be found in ). During active growth, the plant will maintain giberellin homeostasis by metabolizing most gibberellins by rapid hydroxylation to inactive conjugates. Active gibberellin A3 is degraded much slower which helps to explain the symptoms observed in the disease bakanae caused by the rice pathogen Gibberella fujikuroi. This pathogen produces large amounts of GA3 which it secretes. Inactive conjugates might be stored or translocated via the phloem and xylem before their release (activation) at the proper time and in the proper tissue. This Pathways: GA12, the first true gibberellin is synthesized in plastids (see GA12 biosynthesis). It is then further oxidized in the cytosol to a wide range of gibberellins. Depending on the sequence of hydroxylation at the 3β- and 13-positions, parallel pathways branch from GA12 to the C19-GAs, the number and prevalence of these branch pathways varying from species to species. The presence of the non 3, 13-hydroxylation branch pathway (also known as late 3, 13-hydroxylation), a pathway originating from GA12 and leading to the hydroxylated C19 GA4 has been demonstrated in many species including rice, wheat and Arabidopsis thaliana [PMID 15075394, 16160850, 2236013]. Enzymes: The reactions of this pathway are catalyzed by 2-oxoglutarate-dependent dioxygenases. The first enzyme, gibberellin 20-oxidase, catalyzes the removal of C-20, thereby forming the C19-skeleton in GA4. This enzyme performs the sequential oxidation of C-20 to the alcohol and aldehyde, followed by the removal of the C atom through formation of the 4, 10-lactone ring. The alcohol intermediate (GA15) must be in its open lactone form (free alcohol) to be catalyzed by the enzyme. It is however extracted from plants in its closed δ-lactone form (gibberellin A15 (closed lactone form)) which is no longer oxidized by GA20-oxidases. Although it is not certain whether this form occurs naturally in planta or is an artifact of the extraction procedure, it is interesting to note that spinach cell-free extracts contain an enzyme able to catalyze the conversion of the δ-lactone form to its free alcohol form. Additional oxidation reactions leading to the formation of growth-active GAs such as GA4 are performed by gibberellin 3-oxidases which, depending on the species, are varyingly regiospecific.
